Organism: Aplosporella prunicola CBS 121167. Proteins placed by automatic annotation (unreviewed entries).

Other members. Genes: K452DRAFT_343793 (A0A6A6BRI9)

Pathway: N-glycan degradation (glycan metabolism) in Aplosporella prunicola CBS 121167.
